A KEGG organism pathway
Organism: Pan troglodytes (chimpanzee) (Eukaryotes > Animals > Mammals > Primates)
Genes are placed on KEGG's reference pathway by orthology. The organism may not use every step.

## Interactions and regulation (reference wiring, genes placed by orthology)
- 100608894 [IGH]/104002200 [IGH]/104002202 [IGH] activates the complex of C1S + C1QA/C1QB/C1QC + C1R.
- The complex of C1S + C1QA/C1QB/C1QC + C1R activates the complex of C4A/462577 [C4] + C2.
- The complex of C4A/462577 [C4] + C2 activates C3.
- CD80/CD86 activates CD28.
- PATR-DMA group (PATR-DMA, 100610904 [MHC2], 100616520 [MHC2], 104006793 [MHC2], PATR-DMB, PATR-DRA, PATR-DRB5, PATR-DQB1, PATR-DPA1, PATR-DPB1, PATR-DQA1, PATR-DQA2, PATR-DOB, 471979 [MHC2]) activates BV10-1 group (BV10-1, BV7-8, BV7-9, BV5-1, BV25-1, BV2, BV6-3, BV7-2, 743494 [TRAV], 100614611 [TRBV], 104007424 [TRBV]).
- CD40LG activates CD40.
- 100608894 [IGH]/104002200 [IGH]/104002202 [IGH] activates FCGR1A group (FCGR1A, FCGR2A, FCGR3A, 745350 [FCGR3]).

## Genes
- CTSG (467413): cathepsin G [K01319; EC 3.4.21.20]
- ELANE (129138043): neutrophil elastase isoform X2 [K01327; EC 3.4.21.37]
- C1R (466939): complement C1r subcomponent precursor [K01330; EC 3.4.21.41]
- C1S (451808): complement C1s subcomponent [K01331; EC 3.4.21.42]
- C2 (100608992): complement C2 [K01332; EC 3.4.21.43]
- TNF (494186): tumor necrosis factor [K03156]
- CD40 (100615583): tumor necrosis factor receptor superfamily member 5 isoform X1 [K03160]
- CD40LG (473802): CD40 ligand [K03161]
- C1QA (749231): complement C1q subcomponent subunit A [K03986]
- C1QB (469214): complement C1q subcomponent subunit B [K03987]
- C1QC (129135278): complement C1q subcomponent subunit C [K03988]
- C4A (100616513): complement C4-A precursor [K03989]
- 462577: complement C4-A [K03989]
- C3 (455644): complement C3 [K03990]
- C5 (464703): complement C5 isoform X7 [K03994]
- C6 (449612): complement component C6 isoform X1 [K03995]
- C7 (738238): complement component C7 isoform X1 [K03996]
- C8A (456886): complement component C8 alpha chain [K03997]
- C8B (456887): complement component C8 beta chain isoform X1 [K03998]
- C8G (100610119): complement component C8 gamma chain [K03999]
- C9 (100610175): complement component C9 isoform X3 [K04000]
- IFNG (449517): interferon gamma precursor [K04687]
- GRIN2A (454396): glutamate receptor ionotropic, NMDA 2A precursor [K05209]
- GRIN2B (473373): glutamate receptor ionotropic, NMDA 2B [K05210]
- CD80 (470892): T-lymphocyte activation antigen CD80 isoform X1 [K05412]
- CD86 (470900): T-lymphocyte activation antigen CD86 isoform X1 [K05413]
- IL10 (469657): interleukin-10 precursor [K05443]
- ACTN1 (452993): alpha-actinin-1 isoform X2 [K05699]
- ACTN4 (456010): alpha-actinin-4 isoform X1 [K05699]
- FCGR3A (457457): low affinity immunoglobulin gamma Fc region receptor III-A isoform X1 [K06463]
- 745350: low affinity immunoglobulin gamma Fc region receptor III-B isoform X1 [K06463]
- CD28 (470617): T-cell-specific surface glycoprotein CD28 isoform X1 [K06470]
- FCGR2A (450194): low affinity immunoglobulin gamma Fc region receptor II-a precursor [K06472]
- FCGR1A (457259): high affinity immunoglobulin gamma Fc receptor I isoform X2 [K06498]
- PATR-DMA (100608816): HLA class II histocompatibility antigen, DM alpha chain isoform X1 [K06752]
- 100610904: HLA class II histocompatibility antigen, DP beta 1 chain-like isoform X3 [K06752]
- 100616520: HLA class II histocompatibility antigen, DQ beta 1 chain isoform X5 [K06752]
- 104006793: HLA class II histocompatibility antigen, DR beta 3 chain precursor [K06752]
- PATR-DMB (449592): major histocompatibility complex, class II, DM beta precursor [K06752]
- PATR-DRA (462591): major histocompatibility complex, class II, DR alpha precursor [K06752]
- PATR-DRB5 (462592): major histocompatibility complex, class II, DR beta 5 precursor [K06752]
- PATR-DQB1 (462594): major histocompatibility complex, class II, DQ beta 1 precursor [K06752]
- PATR-DPA1 (462598): HLA class II histocompatibility antigen, DP alpha 1 chain isoform X1 [K06752]
- PATR-DPB1 (462599): HLA class II histocompatibility antigen, DP beta 1 chain isoform X1 [K06752]
- PATR-DQA1 (471974): HLA class II histocompatibility antigen, DQ alpha 1 chain isoform X2 [K06752]
- PATR-DQA2 (471976): HLA class II histocompatibility antigen, DQ alpha 2 chain [K06752]
- PATR-DOB (471977): patr class II histocompatibility antigen, DO beta chain precursor [K06752]
- 471979: HLA class II histocompatibility antigen, DO alpha chain isoform X1 [K06752]
- 100608894: immunoglobulin heavy variable 3-23 [K06856]
- 104002200: immunoglobulin heavy variable 6-1 [K06856]
- 104002202: putative V-set and immunoglobulin domain-containing-like protein IGHV4OR15-8 [K06856]
- TRIM21 (450975): E3 ubiquitin-protein ligase TRIM21 [K10651; EC 2.3.2.27]
- 743494: T-cell receptor alpha chain V region RL-5 [K10784]
- BV10-1 (100613861): T-cell receptor beta chain V region C5 [K10785]
- 100614611: uncharacterized protein LOC100614611 [K10785]
- BV7-8 (100615500): T-cell receptor beta chain V region CTL-L17 [K10785]
- BV7-9 (100615597): T-cell receptor beta chain V region CTL-L17 [K10785]
- BV5-1 (101057236): T-cell receptor beta chain V region CTL-L17 [K10785]
- BV25-1 (101058202): T-cell receptor beta chain V region PHDS203 [K10785]
- 104007424: uncharacterized protein LOC104007424 [K10785]
- BV2 (472538): T-cell receptor beta chain V region CTL-L17 isoform X2 [K10785]
- BV6-3 (472543): T-cell receptor beta chain V region CTL-L17 [K10785]
- BV7-2 (743326): T-cell receptor beta chain V region CTL-L17 [K10785]
- SNRPB (470014): small nuclear ribonucleoprotein-associated proteins B and B' [K11086]
- 104001904: small nuclear ribonucleoprotein D1 [K11087]
- 107976721: small nuclear ribonucleoprotein D1 [K11087]
- SNRPD1 (455329): small nuclear ribonucleoprotein Sm D1 [K11087]
- SNRPD3 (100611816): small nuclear ribonucleoprotein Sm D3 [K11088]
- SSB (459721): lupus La protein [K11090]
- H2AX (104001345): histone H2AX [K11251]
- H2AL1Q (107970947): protein H2A.5-like [K11251]
- H2AB1 (107971249): histone H2A-Bbd type 2/3 [K11251]
- H2AB2 (107971253): histone H2A-Bbd type 2/3 [K11251]
- H2AC19 (107971372): histone H2A type 2-A [K11251]
- H2AB3 (112206877): histone H2A-Bbd type 2/3 [K11251]
- 129135731: histone H2A.Z-like [K11251]
- MACROH2A2 (450509): core histone macro-H2A.2 [K11251]
- H2AZ2 (453664): histone H2A.V isoform X1 [K11251]
- H2AC20 (457261): histone H2A type 2-C [K11251]
- H2AZ1 (461400): histone H2A.Z [K11251]
- MACROH2A1 (462076): core histone macro-H2A.1 [K11251]
- H2AC1 (462486): histone H2A type 1-A [K11251]
- H2AC6 (462490): histone H2A type 1-C [K11251]
- H2AC7 (462493): histone H2A type 1-D [K11251]
- H2AC13 (462506): histone H2A type 1 [K11251]
- H2AJ (465306): histone H2A.J [K11251]
- H2AC25 (469700): histone H2A type 3 [K11251]
- H2AC8 (471884): histone H2A type 1-B/E [K11251]
- H2AC10 (471887): histone H2A type 1-H-like [K11251]
- H2AC11 (471894): histone H2A type 1 [K11251]
- H2AC12 (471895): histone H2A type 1-H [K11251]
- H2AC16 (471905): histone H2A type 1 [K11251]
- H2AC17 (471909): histone H2A type 1 [K11251]
- H2AC15 (736529): histone H2A type 1-like [K11251]
- H2AC14 (737087): histone H2A type 1-J [K11251]
- H2AC18 (746468): histone H2A type 2-A [K11251]
- H2AC21 (746557): histone H2A type 2-B [K11251]
- H2AC4 (748495): histone H2A type 1-B/E [K11251]
- H2BC6 (100609614): histone H2B type 1 [K11252]
- H2BC7 (100610052): histone H2B type 1 [K11252]
- H2BC20P (100615467): LOW QUALITY PROTEIN: histone H2B type 2-E [K11252]
- H2BK1 (104007471): histone H2B-like [K11252]
- H2BC26 (107973825): histone H2B type 3-B [K11252]
- H2BC5 (112204063): histone H2B type 1-M-like [K11252]
- H2BC18 (457260): histone H2B type 2-F [K11252]
- H1-4 (462491): histone H1.4 [K11252]
- H2BC11 (462500): histone H2B type 1-J [K11252]
- H2BC12 (462501): histone H2B type 1-K [K11252]
- H2BC15 (462508): histone H2B type 1-N [K11252]
- H2BC17 (462509): histone H2B type 1-O [K11252]
- H2BC9 (463172): histone H2B type 1-H [K11252]
- H2BC27 (469702): histone H2B type 3-A [K11252]
- H2BC1 (471869): histone H2B type 1-A [K11252]
- H2BC4 (471880): histone H2B type 1 [K11252]
- H2BC8 (471883): histone H2B type 1 [K11252]
- H2BC10 (471888): histone H2B type 1 [K11252]
- H2BC13 (471902): histone H2B type 1-F/J/L [K11252]
- H2BC14 (471904): histone H2B type 1-M [K11252]
- H2BW4 (473712): histone H2B type W-T [K11252]
- H2BW2 (473843): histone H2B type W-T-like [K11252]
- H2BW1 (737596): LOW QUALITY PROTEIN: histone H2B type F-M [K11252]
- H2BC21 (746513): histone H2B type 2-E [K11252]
- H2BC3 (748505): histone H2B type 1-B [K11252]
- 100610779: histone H3.3 type 2-like [K11253]
- 100613592: histone H3.3-like [K11253]
- H3-5P (101056781): LOW QUALITY PROTEIN: histone H3.3 [K11253]
- H3C10 (104001083): histone H3.1 [K11253]
- H3C4 (104001101): histone H3.1 [K11253]
- 107966142: histone H3.3 [K11253]
- H3C15 (107966300): histone H3 [K11253]
- H3-4 (107970566): histone H3.1t [K11253]
- H3Y2 (107974644): histone H3.3 type 2-like [K11253]
- 112204048: histone H3.3-like [K11253]
- H3C11 (112209457): histone H3.1 [K11253]
- H3C6 (115900866): histone H3 [K11253]
- 115945180: histone H3.1 [K11253]
- H3C13 (115945181): H3 clustered histone 13 [K11253]
- 129143927: histone H3.X [K11253]
- 129143931: histone H3.Y [K11253]
- H3C1 (471875): histone H3.1-like [K11253]
- H3C2 (471876): histone H3.1 [K11253]
- H4C12 (471907): histone H3.1 [K11253, K11254]
- 473608: histone H3.3-like [K11253]
- H3-3A (737454): histone cluster 1, H3a [K11253]
- H3-3B (738262): histone H3.3 [K11253]
- H3C14 (746430): uncharacterized protein LOC746430 [K11253]
- H4C4 (104006752): histone H4 [K11254]
- H4C13 (107975094): histone H4 [K11254]
- H4C15 (112204059): histone H4 [K11254]
- 112209429: histone H4-like [K11254]
- H4C6 (115900867): uncharacterized protein LOC115900867 [K11254]
- 115945179: histone H4 [K11254]
- H4C7 (134810178): histone H4-like protein type G [K11254]
- H4C14 (457262): histone H4 [K11254]
- H4C16 (465305): histone H4 [K11254]
- H4C5 (472228): uncharacterized protein LOC472228 [K11254]
- H4C9 (735611): histone H4 [K11254]
- H4C11 (736707): histone H4 [K11254]
- H4C2 (748513): histone H4 [K11254]

Name of this pathway: Systemic lupus erythematosus - Pan troglodytes (chimpanzee)
KEGG pathway ptr05322
Class: Human Diseases > Immune disease

Systemic lupus erythematosus (SLE) is a prototypic autoimmune disease characterised by the production of IgG autoantibodies that are specific for self-antigens, such as DNA, nuclear proteins and certain cytoplasmic components, in association with a diverse array of clinical manifestations. The primary pathological findings in patients with SLE are those of inflammation, vasculitis, immune complex deposition, and vasculopathy. Immune complexes comprising autoantibody and self-antigen is deposited particulary in the renal glomeruli and mediate a systemic inflammatory response by activating complement or via Fc{gamma}R-mediated neutrophil and macrophage activation. Activation of complement (C5) leads to injury both through formation of the membrane attack complex (C5b-9) or by generation of the anaphylatoxin and cell activator C5a. Neutrophils and macrophages cause tissue injury by the release of oxidants and proteases.
